# Srsf2
Organism: Rattus norvegicus (translated from human by orthology)
Identifier: Q6PDU1
Protein name: Serine/arginine-rich splicing factor 2

Regulation collected from pathway and interaction resources:
- Srpk2 activates Srsf2 [HINT, PhosphoNetworks, Wang; PMID 19592491, 32707033, 9472028]
- A6IP60 activates Srsf2 [SPIKE, Wang; PMID 16713569]
- Cdk12 (Cyclin-dependent kinase 12) acts on Srsf2 [HPRD, PhosphoPoint; PMID 11683387]
- Dyrk1a inhibits Srsf2 [SIGNOR; PMID 21470964]
- Hdac6 activates Srsf2 [SIGNOR; PMID 21157427]
- Kat5 inhibits Srsf2 [SIGNOR; PMID 21157427]
- Nfic acts on Srsf2 [SPIKE; PMID 12760745]
- Prkaca acts on Srsf2 [PhosphoSite, iPTMnet; PMID 24037441]
- Srp54 (Signal recognition particle subunit SRP54) activates Srsf2 [SIGNOR; PMID 8816452]
- Signalling regulators without a cited paper, each activates Srsf2: Clk2, Prkci [Wang]
- Signalling regulators without a cited paper, each acts on Srsf2: Prkacb [PhosphoSite]
- E2f4 regulates transcription of Srsf2 [ENCODE-proximal, HTRIdb; PMID 17531812]
- Foxp3 regulates transcription of Srsf2 [HTRIdb; PMID 20554955]
- Myc (Myc proto-oncogene protein) induces transcription of Srsf2 [ENCODE-proximal, TFactS; PMID 11085504]
- Srsf2 (Serine/arginine-rich splicing factor 2) induces transcription of Srsf2 [IntAct; PMID 23663783]
- Acetylation at Lys52 by Kat5 [SIGNOR; PMID 21157427]
- Deacetylation at Lys52 by Hdac6 [SIGNOR; PMID 21157427]
- Phosphorylation at Ser121 by Prkacb [PhosphoSite]; Prkaca [PhosphoSite]
- Phosphorylation at Ser128 by Prkacb [PhosphoSite]; Prkaca [PhosphoSite]
- Phosphorylation at Ser130 by Prkacb [PhosphoSite]; Prkaca [PhosphoSite]
- Phosphorylation at Ser171 by Prkacb [PhosphoSite]; Prkaca [PhosphoSite]
- Binding partners, no direction known: A6J690 [HPRD, SPIKE; PMID 16713569]; Adap1 [HPRD, SPIKE; PMID 12565890, 16713569]; Ccnl1 [HPRD, SPIKE; PMID 11683997, 16713569]; Ccnl2 [HPRD, SPIKE; PMID 14684736, 16713569]; Cir1 [HINT, HPRD, Lit-BM-17; PMID 15652350, 3031469]; Fus [HPRD, SPIKE; PMID 9774382, 16713569]; Gemin2 [HPRD, SPIKE; PMID 9447963, 16713569]; Scaf11 [HPRD, SPIKE; PMID 9447963, 16713569]; Srek1 [HINT, HPRD, Lit-BM-17; PMID 10757789, 11991645, 14559993]; U2af1 [HINT, HPRD, Lit-BM-17, SPIKE; PMID 18559666, 8816452, 8261509, 22365833, 16713569]; Zeb2 [HPRD, SPIKE; PMID 9447963, 16713569]; Zranb2 [HPRD, SPIKE; PMID 11448987, 16713569]; Zrsr2 [HPRD, SPIKE; PMID 9237760, 16713569]